# Histidine metabolism - Delftia acidovorans
KEGG pathway dac00340
Organism: Delftia acidovorans (Prokaryotes > Bacteria > Betaproteobacteria > Delftia)
The steps and any description are KEGG's general ones. This genome's genes are matched to them by orthology.
Class: Metabolism > Amino acid metabolism

## Histidine biosynthesis, PRPP => histidine (module M00026, complete in this genome)
Step 1: 5-Phospho-alpha-D-ribose 1-diphosphate <=> 1-(5-Phospho-D-ribosyl)-ATP. 1-(5-Phospho-D-ribosyl)-ATP + Diphosphate <=> ATP + 5-Phospho-alpha-D-ribose 1-diphosphate (R01071, EC 2.4.2.17). Catalysed by ATP phosphoribosyltransferase: Daci_5526; ATP phosphoribosyltransferase regulatory subunit: Daci_5010.
Step 2: 1-(5-Phospho-D-ribosyl)-ATP => Phosphoribosyl-AMP. 1-(5-Phospho-D-ribosyl)-ATP + H2O <=> Phosphoribosyl-AMP + Diphosphate (R04035, EC 3.6.1.31). Catalysed by phosphoribosyl-ATP pyrophosphohydrolase: Daci_5550.
Step 3: Phosphoribosyl-AMP => 5-(5-Phospho-D-ribosylaminoformimino)-1-(5-phosphoribosyl)-imidazole-4-carboxamide. Phosphoribosyl-AMP + H2O <=> 5-(5-Phospho-D-ribosylaminoformimino)-1-(5-phosphoribosyl)-imidazole-4-carboxamide (R04037, EC 3.5.4.19). Catalysed by phosphoribosyl-AMP cyclohydrolase: Daci_5549.
Step 4: 5-(5-Phospho-D-ribosylaminoformimino)-1-(5-phosphoribosyl)-imidazole-4-carboxamide <=> N-(5'-Phospho-D-1'-ribulosylformimino)-5-amino-1-(5''-phospho-D-ribosyl)-4-imidazolecarboxamide (R04640, EC 5.3.1.16). Catalysed by phosphoribosylformimino-5-aminoimidazole carboxamide ribotide isomerase: Daci_5518.
Step 5: N-(5'-Phospho-D-1'-ribulosylformimino)-5-amino-1-(5''-phospho-D-ribosyl)-4-imidazolecarboxamide => D-erythro-1-(Imidazol-4-yl)glycerol 3-phosphate. N-(5'-Phospho-D-1'-ribulosylformimino)-5-amino-1-(5''-phospho-D-ribosyl)-4-imidazolecarboxamide + L-Glutamine <=> D-erythro-1-(Imidazol-4-yl)glycerol 3-phosphate + 1-(5'-Phosphoribosyl)-5-amino-4-imidazolecarboxamide + L-Glutamate (R04558, EC 4.3.2.10). Catalysed by imidazole glycerol-phosphate synthase subunit HisF: Daci_5548; imidazole glycerol-phosphate synthase subunit HisH: Daci_5519.
Step 6: D-erythro-1-(Imidazol-4-yl)glycerol 3-phosphate => 3-(Imidazol-4-yl)-2-oxopropyl phosphate. D-erythro-1-(Imidazol-4-yl)glycerol 3-phosphate <=> 3-(Imidazol-4-yl)-2-oxopropyl phosphate + H2O (R03457, EC 4.2.1.19). Catalysed by imidazoleglycerol-phosphate dehydratase: Daci_5520.
Step 7: 3-(Imidazol-4-yl)-2-oxopropyl phosphate <=> L-Histidinol phosphate. L-Histidinol phosphate + 2-Oxoglutarate <=> 3-(Imidazol-4-yl)-2-oxopropyl phosphate + L-Glutamate (R03243, EC 2.6.1.9). Catalysed by histidinol-phosphate aminotransferase: Daci_0154, Daci_2805, Daci_5521.
Step 8: L-Histidinol phosphate => L-Histidinol. L-Histidinol phosphate + H2O <=> L-Histidinol + Orthophosphate (R03013, EC 3.1.3.15). Catalysed by histidinol-phosphatase: Daci_2187.
Step 9: L-Histidinol => L-Histidinal. L-Histidinol + NAD+ <=> L-Histidinal + NADH + H+ (R03012, EC 1.1.1.23). Catalysed by histidinol dehydrogenase: Daci_5524.
Step 10: L-Histidinal => L-Histidine. L-Histidinal + H2O + NAD+ <=> L-Histidine + NADH + H+ (R01163, EC 1.1.1.23). Catalysed by histidinol dehydrogenase: Daci_5524.

## Histidine degradation, histidine => N-formiminoglutamate => glutamate (module M00045, complete in this genome)
Step 1: L-Histidine => Urocanate. L-Histidine <=> Urocanate + Ammonia (R01168, EC 4.3.1.3). Catalysed by histidine ammonia-lyase: Daci_0149.
Step 2: Urocanate => 4-Imidazolone-5-propanoate. 4-Imidazolone-5-propanoate <=> Urocanate + H2O (R02914, EC 4.2.1.49). Catalysed by urocanate hydratase: Daci_0150.
Step 3: 4-Imidazolone-5-propanoate => N-Formimino-L-glutamate. 4-Imidazolone-5-propanoate + H2O <=> N-Formimino-L-glutamate (R02288, EC 3.5.2.7). Catalysed by imidazolonepropionase: Daci_0152.
Step 4: N-Formimino-L-glutamate => N-Formyl-L-glutamate. N-Formimino-L-glutamate + H2O <=> N-Formyl-L-glutamate + Ammonia (R02286, EC 3.5.3.13). Catalysed by formimidoylglutamate deiminase: Daci_0155.
Step 5: N-Formyl-L-glutamate => L-Glutamate. N-Formyl-L-glutamate + H2O <=> Formate + L-Glutamate (R00525, EC 3.5.1.68). Catalysed by N-formylglutamate deformylase: Daci_0156.

## Further reactions
- L-Glutamate + L-Cysteine => gamma-L-Glutamyl-L-cysteine. ATP + L-Glutamate + L-Cysteine <=> ADP + Orthophosphate + gamma-L-Glutamyl-L-cysteine (R00894, EC 6.3.2.2). Catalysed by glutamate---cysteine ligase: Daci_2471, Daci_5997.
- L-Histidine => Hercynine. L-Histidine + 3 S-Adenosyl-L-methionine + H+ <=> Hercynine + 3 S-Adenosyl-L-homocysteine (R01169, EC 2.1.1.44). Catalysed by L-histidine Nalpha-methyltransferase: Daci_4835.
- Imidazole-4-acetaldehyde => Imidazole-4-acetate. Imidazole-4-acetaldehyde + NAD+ + H2O <=> Imidazole-4-acetate + NADH + H+ (R04065, EC 1.2.1.3). Catalysed by aldehyde dehydrogenase (NAD+): Daci_0333, Daci_4882.

## Compounds on the reference map, across all species
L-Glutamate; 2-Oxoglutarate; L-Aspartate; 5-Phospho-alpha-D-ribose 1-diphosphate; L-Histidine; Carnosine; Histamine; N-Formimino-L-glutamate; Urocanate; L-Histidinol; N-Formyl-L-aspartate; N-Formyl-L-glutamate; L-Histidinol phosphate; N(pi)-Methyl-L-histidine; beta-Alanyl-N(pi)-methyl-L-histidine; 3-(Imidazol-4-yl)-2-oxopropyl phosphate; L-Histidinal; 1-(5-Phospho-D-ribosyl)-ATP; Phosphoribosyl-AMP; Imidazole-4-acetate; Imidazol-5-yl-pyruvate; N-Formimino-L-aspartate; 4-Imidazolone-5-propanoate; 1-(5-Phosphoribosyl)imidazole-4-acetate; D-erythro-1-(Imidazol-4-yl)glycerol 3-phosphate; 1-(5'-Phosphoribosyl)-5-amino-4-imidazolecarboxamide; 5-(5-Phospho-D-ribosylaminoformimino)-1-(5-phosphoribosyl)-imidazole-4-carboxamide; N-(5'-Phospho-D-1'-ribulosylformimino)-5-amino-1-(5''-phospho-D-ribosyl)-4-imidazolecarboxamide; N-Methylhistamine; Imidazole-4-acetaldehyde; (1-Ribosylimidazole)-4-acetate; 4-Imidazolone-5-acetate; 4-(beta-Acetylaminoethyl)imidazole; Hydantoin-5-propionate; Imidazole lactate; Ergothioneine; Thiourocanic acid; 4-Oxoglutaramate; Hercynine; Methylimidazole acetaldehyde; Methylimidazoleacetic acid; N-Carbamyl-L-glutamate; Isoglutamine; Formylisoglutamine; Dihydrourocanate; S-(Hercyn-2-yl)-L-cysteine S-oxide; gamma-L-Glutamyl-S-(hercyn-2-yl)-L-cysteine S-oxide

## Modules complete in this genome
- Histidine biosynthesis, PRPP => histidine (M00026)
- Histidine degradation, histidine => N-formiminoglutamate => glutamate (M00045)

## Related pathways
- Pentose phosphate pathway; Purine metabolism; Alanine, aspartate and glutamate metabolism
